L-homocysteine biosynthesis in Ceraceosorus bombacis

Class: Amino-acid biosynthesis. Proteins placed by automatic annotation (unreviewed entries).

Sub-pathway: L-homocysteine from S-adenosyl-L-homocysteine
Step 1 of 1: adenosylhomocysteinase (EC 3.13.2.1). Genes: A0A0P1BKS7
  S-adenosyl-L-homocysteine + H2O = L-homocysteine + adenosine [RHEA:21708]
